# Cell cycle organisation > mitosis and meiosis > meiotic recombination > DNA strand exchange > HOP2-MND1 presynaptic filament stabilization complex > component HOP2

Organism: Cardamine hirsuta
Source: MapMan bin assignment (PLAZA 5.0)

Genes assigned to this bin (1):
- CARHR013710

Identifier: 13.3.5.4.5.2
Parent bin: Cell cycle organisation > mitosis and meiosis > meiotic recombination > DNA strand exchange > HOP2-MND1 presynaptic filament stabilization complex
